# Coenzyme metabolism > NAD/NADP biosynthesis

Organism: Cenchrus purpureus
Source: MapMan bin assignment (PLAZA 5.0)

Coenzyme metabolism > NAD/NADP biosynthesis > de-novo pathway (9):
GWHGAORA002531, GWHGAORA007298, GWHGAORA015223, GWHGAORA037452, GWHGAORA048535, GWHGAORA055214, GWHGAORA058211, GWHGAORA058252, GWHGAORA060981

Coenzyme metabolism > NAD/NADP biosynthesis > Preiss-Handler salvage pathway (15):
GWHGAORA024348, GWHGAORA022187, GWHGAORA062384, GWHGAORA024318, GWHGAORA059750, GWHGAORA061664, GWHGAORA000603, GWHGAORA059731, GWHGAORA000591, GWHGAORA050110, GWHGAORA000590, GWHGAORA000842, GWHGAORA020498, GWHGAORA023011, GWHGAORA000592

Coenzyme metabolism > NAD/NADP biosynthesis > nicotinamide/nicotinate mononucleotide adenylyltransferase (6):
- GWHGAORA019148
- GWHGAORA025736
- GWHGAORA025779
- GWHGAORA044978
- GWHGAORA051399
- GWHGAORA061259

Coenzyme metabolism > NAD/NADP biosynthesis > NAD synthase (2):
GWHGAORA008936 GWHGAORA047345

Coenzyme metabolism > NAD/NADP biosynthesis > NAD kinase (10):
- GWHGAORA002824
- GWHGAORA008404
- GWHGAORA011080
- GWHGAORA030098
- GWHGAORA037776
- GWHGAORA037786
- GWHGAORA042608
- GWHGAORA046279
- GWHGAORA046972
- GWHGAORA064960

Coenzyme metabolism > NAD/NADP biosynthesis > NAD homeostasis (1):
GWHGAORA061178

Identifier: 7.9
Parent bin: Coenzyme metabolism
Child terms with annotated genes: Coenzyme metabolism > NAD/NADP biosynthesis > de-novo pathway (9); Coenzyme metabolism > NAD/NADP biosynthesis > Preiss-Handler salvage pathway (15); Coenzyme metabolism > NAD/NADP biosynthesis > nicotinamide/nicotinate mononucleotide adenylyltransferase (6); Coenzyme metabolism > NAD/NADP biosynthesis > NAD synthase (2); Coenzyme metabolism > NAD/NADP biosynthesis > NAD kinase (10); Coenzyme metabolism > NAD/NADP biosynthesis > NAD homeostasis (1)
